A KEGG organism pathway
Organism: Streptomyces mirabilis (Prokaryotes > Bacteria > Actinomycetota > Streptomyces)
Derived from the reference map by orthology, which does not show that the pathway is active here.
Only part of this genome's gene assignments is listed here.

Interactions and regulation (reference wiring, genes placed by orthology)
* ptsP activates SMIR_08080 [ptsH] by phosphorylation.
* SMIR_08080 [ptsH] activates SMIR_33085 [crr], SMIR_23580 [nagE]/SMIR_23585 [nagE] and SMIR_20665 [scrA] by phosphorylation.
* SMIR_33085 [crr] is linked to D-Glucose 6-phosphate (relation type not given).
* SMIR_23580 [nagE]/SMIR_23585 [nagE] is linked to N-Acetyl-D-glucosamine 6-phosphate (relation type not given).
* SMIR_33085 [crr] is linked to Maltose 6'-phosphate/D-Glucose 6-phosphate (relation type not given).
* SMIR_20665 [scrA] is linked to Sucrose 6-phosphate (relation type not given).
* SMIR_33085 [crr] is linked to Arbutin 6-phosphate/Salicin 6-phosphate/6-Phospho-beta-D-glucosyl-(1,4)-D-glucose (relation type not given).
* SMIR_33085 [crr] is linked to N-Acetylmuramic acid 6-phosphate (relation type not given).
* SMIR_33085 [crr] is linked to alpha,alpha'-Trehalose 6-phosphate (relation type not given).
* SMIR_08080 [ptsH] activates SMIR_21840 [fruA] by phosphorylation.
* D-Glucose is linked to SMIR_33085 [crr] (relation type not given).
* pfkB is linked to beta-D-Fructose 1,6-bisphosphate (relation type not given).
* N-Acetyl-D-glucosamine is linked to SMIR_23580 [nagE]/SMIR_23585 [nagE] (relation type not given).
* Maltose/D-Glucose is linked to SMIR_33085 [crr] (relation type not given).
* Sucrose is linked to SMIR_20665 [scrA] (relation type not given).
* Arbutin/Salicin/Cellobiose is linked to SMIR_33085 [crr] (relation type not given).
* alpha,alpha-Trehalose is linked to SMIR_33085 [crr] (relation type not given).
* N-Acetylmuramate is linked to SMIR_33085 [crr] (relation type not given).

Genes
* pfkB (SMIR_21835): 1-phosphofructokinase [K00882; EC 2.7.1.56]
* SMIR_21840: fructose-specific PTS transporter subunit EIIC [K02770; EC 2.7.1.202]
* SMIR_33085: PTS glucose transporter subunit IIA [K02777; EC 2.7.1.-]
* SMIR_08080: HPr family phosphocarrier protein [K02784]
* SMIR_23580: PTS transporter subunit EIIC [K02804; EC 2.7.1.193]
* SMIR_23585: PTS transporter subunit EIIC [K02804; EC 2.7.1.193]
* SMIR_20665: PTS transporter subunit EIIC [K02810; EC 2.7.1.211]
* ptsP (SMIR_33080): (GenBank) phosphoenolpyruvate--protein phosphotransferase [K08483; EC 2.7.3.9]

Name of this pathway: Phosphotransferase system (PTS) - Streptomyces mirabilis
KEGG pathway smib02060
Class: Environmental Information Processing > Membrane transport
